# Protein translocation > mitochondrion > outer mitochondrion membrane TOM translocation system > component Tom20

Organism: Cucumis sativus L.
Source: MapMan bin assignment (PLAZA 5.0)

Genes assigned to this bin (2):
- CsaV3_2G025460
- CsaV3_3G027010

Identifier: 23.2.1.5
Parent bin: Protein translocation > mitochondrion > outer mitochondrion membrane TOM translocation system
